A KEGG organism pathway
Organism: Chloroflexus aurantiacus (Prokaryotes > Bacteria > Chloroflexota > Chloroflexus)
Genes are placed on KEGG's reference pathway by orthology. The organism may not use every step.

## Reactions
2-Oxo-3-hydroxy-4-phosphobutanoate <=> O-Phospho-4-hydroxy-L-threonine. O-Phospho-4-hydroxy-L-threonine + 2-Oxoglutarate <=> 2-Oxo-3-hydroxy-4-phosphobutanoate + L-Glutamate (R05085, EC 2.6.1.52). Catalysed by phosphoserine aminotransferase: Caur_0993.
D-Ribose 5-phosphate + D-Glyceraldehyde 3-phosphate + L-Glutamine => Pyridoxal phosphate. D-Ribose 5-phosphate + D-Glyceraldehyde 3-phosphate + L-Glutamine <=> Pyridoxal phosphate + L-Glutamate + 3 H2O + Orthophosphate (R10089, EC 4.3.3.6). Catalysed by pyridoxal 5'-phosphate synthase pdxS subunit: Caur_2230; pyridoxal 5'-phosphate synthase pdxT subunit: Caur_2231.
O-Phospho-4-hydroxy-L-threonine => 4-Hydroxy-L-threonine. O-Phospho-4-hydroxy-L-threonine + H2O <=> 4-Hydroxy-L-threonine + Orthophosphate (R05086, EC 4.2.3.1). Catalysed by threonine synthase: Caur_1947.

## Compounds on the reference map, across all species
Pyridoxal phosphate; L-Glutamine; D-Ribose 5-phosphate; D-Glyceraldehyde 3-phosphate; Succinate semialdehyde; Pyridoxal; Glycolaldehyde; D-Erythrose 4-phosphate; Pyridoxine; Pyridoxamine; Pyridoxine phosphate; Pyridoxamine phosphate; 4-Pyridoxate; 4-Pyridoxolactone; 2-(Acetamidomethylene)succinate; 3-Hydroxy-2-methylpyridine-5-carboxylate; 4-Phospho-D-erythronate; 2-(Hydroxymethyl)-4-oxobutanoate; 3-Hydroxy-2-methylpyridine-4,5-dicarboxylate; 2-(Hydroxymethyl)-3-(acetamidomethylene)succinate; 3-Hydroxy-4-hydroxymethyl-2-methylpyridine-5-carboxylate; 2-Methyl-3-hydroxy-5-formylpyridine-4-carboxylate; Isopyridoxal; 5-Pyridoxolactone; 2-Oxo-3-hydroxy-4-phosphobutanoate; O-Phospho-4-hydroxy-L-threonine; 4-Hydroxy-L-threonine; 2-Amino-3-oxo-4-phosphonooxybutyrate; 3-Amino-2-oxopropyl phosphate

This pathway is Vitamin B6 metabolism - Chloroflexus aurantiacus.
KEGG pathway cau00750
Class: Metabolism > Metabolism of cofactors and vitamins

## Modules complete in this genome
Pyridoxal phosphate biosynthesis, R5P + glyceraldehyde-3P + glutamine => pyridoxal-P (M00916)

## Related pathways
Glycolysis / Gluconeogenesis; Pentose phosphate pathway; Glyoxylate and dicarboxylate metabolism; Butanoate metabolism; Thiamine metabolism
